Pathway: Ribosome - Micrococcus yunnanensis
KEGG pathway myu03010
Organism: Micrococcus yunnanensis (Prokaryotes > Bacteria > Actinomycetota > Micrococcus)
Genes are placed on KEGG's reference pathway by orthology. The organism may not use every step.
Only part of this genome's gene assignments is listed here.
Class: Genetic Information Processing > Translation

[Genes]
- rplA (M8233_08265): large subunit ribosomal protein L1 [K02863]
- rplJ (M8233_08260): large subunit ribosomal protein L10 [K02864]
- rplK (M8233_08270): large subunit ribosomal protein L11 [K02867]
- rplN (M8233_08155): large subunit ribosomal protein L14 [K02874]
- rplO (M8233_08115): large subunit ribosomal protein L15 [K02876]
- rplP (M8233_08170): large subunit ribosomal protein L16 [K02878]
- rplQ (M8233_08070): large subunit ribosomal protein L17 [K02879]
- rplR (M8233_08130): large subunit ribosomal protein L18 [K02881]
- rplT (M8233_06985): large subunit ribosomal protein L20 [K02887]
- rplU (M8233_04720): large subunit ribosomal protein L21 [K02888]
- rplV (M8233_08180): large subunit ribosomal protein L22 [K02890]
- rplW (M8233_08195): large subunit ribosomal protein L23 [K02892]
- rplX (M8233_08150): large subunit ribosomal protein L24 [K02895]
- M8233_02635: 50S ribosomal protein L25/general stress protein Ctc [K02897]
- rpmA (M8233_04725): large subunit ribosomal protein L27 [K02899]
- rpmB (M8233_09110): large subunit ribosomal protein L28 [K02902]
- rpmC (M8233_08165): large subunit ribosomal protein L29 [K02904]
- rplC (M8233_08205): large subunit ribosomal protein L3 [K02906]
- rpmD (M8233_08120): large subunit ribosomal protein L30 [K02907]
- rpmF (M8233_04180): large subunit ribosomal protein L32 [K02911]
- rpmG (M8233_09105): large subunit ribosomal protein L33 [K02913]
- rpmH (M8233_11240): large subunit ribosomal protein L34 [K02914]
- rpmI (M8233_06990): large subunit ribosomal protein L35 [K02916]
- rpmJ (M8233_08090): large subunit ribosomal protein L36 [K02919]
- rplD (M8233_08200): large subunit ribosomal protein L4 [K02926]
- rplE (M8233_08145): large subunit ribosomal protein L5 [K02931]
- rplL (M8233_08255): large subunit ribosomal protein L7/L12 [K02935]
- rplI (M8233_11120): large subunit ribosomal protein L9 [K02939]
- rpsA (M8233_05260): small subunit ribosomal protein S1 [K02945]
- rpsK (M8233_08080): small subunit ribosomal protein S11 [K02948]
- rpsL (M8233_08240): small subunit ribosomal protein S12 [K02950]
- rpsM (M8233_08085): small subunit ribosomal protein S13 [K02952]
- rpsN (M8233_09100): small subunit ribosomal protein S14 [K02954]
- rpsO (M8233_03280): small subunit ribosomal protein S15 [K02956]
- rpsP (M8233_04260): small subunit ribosomal protein S16 [K02959]
- rpsR (M8233_11125): small subunit ribosomal protein S18 [K02963]
- rpsS (M8233_08185): small subunit ribosomal protein S19 [K02965]
- rpsB (M8233_03105): small subunit ribosomal protein S2 [K02967]
- rpsC (M8233_08175): small subunit ribosomal protein S3 [K02982]
- rpsD (M8233_06060): small subunit ribosomal protein S4 [K02986]
- rpsE (M8233_08125): small subunit ribosomal protein S5 [K02988]
- rpsF (M8233_11135): small subunit ribosomal protein S6 [K02990]
- rpsG (M8233_08235): small subunit ribosomal protein S7 [K02992]
- rpsH (M8233_08140): small subunit ribosomal protein S8 [K02994]
- rpsI (M8233_08055): small subunit ribosomal protein S9 [K02996]
